1,2-propanediol degradation in Heliomicrobium gestii

Class: Polyol metabolism. Proteins placed by automatic annotation (unreviewed entries).

Member: phosphate propanoyltransferase (EC 2.3.1.222). Genes: pduL (GTO89_00885, A0A845LFH1), pduL (GTO89_05025, A0A845LFY6), pduL (GTO89_12685, A0A845LLY8)
  propanoyl-CoA + phosphate = propanoyl phosphate + CoA [RHEA:28046]
